One subsystem of EMBL GEMs Salisediminibacterium haloalkalitolerans 10nlg, a genome-scale metabolic model of Salisediminibacterium haloalkalitolerans 10nlg: 4 reactions and 3 genes.
The model file names no subsystems; reactions are grouped by the subsystem or pathway that their identifiers have in BiGG, VMH, KEGG or MetaCyc, so a group may be only a fragment of its pathway.

reaction | equation | compartment | EC | gene rule | PMID
L-alanine dehydrogenase | L-Alanine + H2O + NAD+ => H+ + NADH + Ammonium + Pyruvate | cytosol | 1.4.1.1 | WP_093075328.1 | -
Phenylacetate-CoA ligase (hydroxyphenylacetate) | ATP + CoA + 4-Hydroxyphenylacetate => AMP + Diphosphate + 4 Hydroxyphenylacetyl CoA C29H42N7O18P3S | cytosol | 6.2.1.- | - | -
Pyridoxal-5-phosphate synthase | Glyceraldehyde 3-phosphate + L-Glutamine + Alpha-D-Ribose 5-phosphate => L-Glutamate + H+ + 3 H2O + Phosphate + Pyridoxal 5'-phosphate | cytosol | - | - | -
Ornithine transacetylase | N2-Acetyl-L-ornithine + L-Glutamate <=> N-Acetyl-L-glutamate + Ornithine | cytosol | 2.3.1.35 | WP_093072288.1 or WP_093074344.1 | -

Genes: WP_093075328.1, WP_093072288.1, WP_093074344.1

Subsystem: Amino Acid Metabolism